Sulfur relay system - Streptomyces liangshanensis
KEGG pathway slia04122
Organism: Streptomyces liangshanensis (Prokaryotes > Bacteria > Actinomycetota > Streptomyces)
Genes are placed on KEGG's reference pathway by orthology. The organism may not use every step.
Class: Genetic Information Processing > Folding, sorting and degradation

Interactions and regulation (reference wiring, genes placed by orthology):
- Key: -> activation, -| inhibition, => induced expression, =| repressed expression, --- binding, -+- dissociation, ..> indirect effect, -/- lost interaction, ... state change.
- HA039_09620 [iscS]/HA039_25315 [iscS] -> HA039_07945 [TST]/HA039_18665 [TST]
- HA039_18650 [moaD]/HA039_19365 [moaD]/HA039_22140 [moaD] --- moeZ
- HA039_18650 [moaD]/HA039_19365 [moaD]/HA039_22140 [moaD] -> HA039_11015 [MOCS2B]
- HA039_09620 [iscS]/HA039_25315 [iscS] -> moeZ

Genes:
- HA039_09620: cysteine desulfurase [K04487; EC 2.8.1.7]
- HA039_25315: aminotransferase class V-fold PLP-dependent enzyme [K04487; EC 2.8.1.7]
- HA039_07945: sulfurtransferase [K01011; EC 2.8.1.1, 2.8.1.2]
- HA039_18665: sulfurtransferase [K01011; EC 2.8.1.1, 2.8.1.2]
- mnmA (HA039_09595): tRNA 2-thiouridine(34) synthase MnmA [K00566; EC 2.8.1.13]
- HA039_11015: molybdenum cofactor biosynthesis protein MoaE [K03635; EC 2.8.1.12]
- moaA (HA039_26850): GTP 3',8-cyclase MoaA [K03639; EC 4.1.99.22]
- HA039_18650: MoaD/ThiS family protein [K03636]
- HA039_19365: MoaD/ThiS family protein [K03636]
- HA039_22140: MoaD/ThiS family protein [K03636]
- moeZ (HA039_11140): adenylyltransferase/sulfurtransferase MoeZ [K21147; EC 2.7.7.80, 2.7.7.-, 2.8.1.11, 2.8.1.-]
- moaC (HA039_20240): cyclic pyranopterin monophosphate synthase MoaC [K03637; EC 4.6.1.17]
- thiS (HA039_25520): sulfur carrier protein ThiS [K03154]
- HA039_22145: cysteine synthase [K21148; EC 2.5.1.113]
- HA039_22120: M67 family metallopeptidase [K21140; EC 3.13.1.6]
